EMBL GEMs Erythrobacter nanhaisediminis CGMCC 1 7715: Aromatic Compounds Degradation, B Ketoadipate pathway
Organism: Erythrobacter nanhaisediminis CGMCC 1 7715
5 reactions and 1 gene.
The model file names no subsystems; reactions are grouped by the subsystem or pathway that their identifiers have in BiGG, VMH, KEGG or MetaCyc, so a group may be only a fragment of its pathway.

- O2 + 3,4-Dihydroxybenzoate → 2 H+ + Cis,cis-Butadiene-1,2,4-tricarboxylate in the cytosol. Protocatechuate 3 4 dioxygenase (EC 1.13.11.3), no gene assigned.
- H+ + Cis,cis-Butadiene-1,2,4-tricarboxylate → 4-Carboxymuconolactone in the cytosol. MUCCY kt (EC 5.5.1.2), no gene assigned.
- H+ + 4-Carboxymuconolactone → CO2 + 5-Oxo-4,5-dihydrofuran-2-acetate in the cytosol. 4CMLCL kt (EC 4.1.1.44), no gene assigned.
- H2O + 5-Oxo-4,5-dihydrofuran-2-acetate → H+ + 3-Oxoadipate in the cytosol. 3-oxoadipate enol-lactone hydrolase (EC 3.1.1.24), encoded by WP_090476757.1.
- Succinyl-CoA + 3-Oxoadipate → 3-Oxoadipyl-CoA + Succinate in the cytosol. 3-oxoadipate CoA-transferase (EC 2.8.3.6), no gene assigned.